Organism: Nocardia ninae NBRC 108245. Proteins placed by automatic annotation (unreviewed entries).

Member: D-alanine--D-alanine ligase (EC 6.3.2.4). Genes: ddlA (NN4_67410, A0A511MNM8)
  2 D-alanine + ATP = D-alanyl-D-alanine + ADP + phosphate + H(+) [RHEA:11224]
Member: UDP-N-acetylmuramate dehydrogenase (EC 1.3.1.98). Genes: murB (NN4_73210, A0A511MQD3)
  UDP-N-acetyl-alpha-D-muramate + NADP(+) = UDP-N-acetyl-3-O-(1-carboxyvinyl)-alpha-D-glucosamine + NADPH + H(+) [RHEA:12248]
Member: UDP-N-acetylglucosamine 1-carboxyvinyltransferase (EC 2.5.1.7). Genes: murA (NN4_66160, A0A511MPM4)
  phosphoenolpyruvate + UDP-N-acetyl-alpha-D-glucosamine = UDP-N-acetyl-3-O-(1-carboxyvinyl)-alpha-D-glucosamine + phosphate [RHEA:18681]
Member: UDP-N-acetylmuramoyl-L-alanyl-D-glutamate--2,6-diaminopimelate ligase (EC 6.3.2.13). Genes: murE (NN4_44190, A0A511MGV0)
  UDP-N-acetyl-alpha-D-muramoyl-L-alanyl-D-glutamate + meso-2,6-diaminopimelate + ATP = UDP-N-acetyl-alpha-D-muramoyl-L-alanyl-gamma-D-glutamyl-meso-2,6-diaminopimelate + ADP + phosphate + H(+) [RHEA:23676]
Member: UDP-N-acetylmuramoyl-tripeptide--D-alanyl-D-alanine ligase (EC 6.3.2.10). Genes: murF (NN4_44200, A0A511MHI4)
  D-alanyl-D-alanine + UDP-N-acetyl-alpha-D-muramoyl-L-alanyl-gamma-D-glutamyl-meso-2,6-diaminopimelate + ATP = UDP-N-acetyl-alpha-D-muramoyl-L-alanyl-gamma-D-glutamyl-meso-2,6-diaminopimeloyl-D-alanyl-D-alanine + ADP + phosphate + H(+) [RHEA:28374]
Member: phospho-N-acetylmuramoyl-pentapeptide-transferase (EC 2.7.8.13). Genes: mraY (NN4_14290, A0A511M8F7), mraY (NN4_44210, A0A511MGX8)
  UDP-N-acetyl-alpha-D-muramoyl-L-alanyl-gamma-D-glutamyl-meso-2,6-diaminopimeloyl-D-alanyl-D-alanine + di-trans,octa-cis-undecaprenyl phosphate = di-trans,octa-cis-undecaprenyl diphospho-N-acetyl-alpha-D-muramoyl-L-alanyl-D-glutamyl-meso-2,6-diaminopimeloyl-D-alanyl-D-alanine + UMP [RHEA:28386]
Member: undecaprenyldiphospho-muramoylpentapeptide beta-N-acetylglucosaminyltransferase (EC 2.4.1.227). Genes: murG (NN4_88720, A0A511MUR5)
  di-trans,octa-cis-undecaprenyl diphospho-N-acetyl-alpha-D-muramoyl-L-alanyl-D-glutamyl-meso-2,6-diaminopimeloyl-D-alanyl-D-alanine + UDP-N-acetyl-alpha-D-glucosamine = di-trans,octa-cis-undecaprenyl diphospho-[N-acetyl-alpha-D-glucosaminyl-(1->4)]-N-acetyl-alpha-D-muramoyl-L-alanyl-D-glutamyl-meso-2,6-diaminopimeloyl-D-alanyl-D-alanine + UDP + H(+) [RHEA:31227]
Member: lipid II isoglutaminyl synthase (glutamine-hydrolyzing) (EC 6.3.5.13); glutaminase (EC 3.5.1.2). Genes: gatD (NN4_35950, A0A511MGP5)
  beta-D-GlcNAc-(1->4)-Mur2Ac(oyl-L-Ala-gamma-D-Glu-L-Lys-D-Ala-D-Ala)-di-trans,octa-cis-undecaprenyl diphosphate + L-glutamine + ATP + H2O = beta-D-GlcNAc-(1->4)-Mur2Ac(oyl-L-Ala-D-isoglutaminyl-L-Lys-D-Ala-D-Ala)-di-trans,octa-cis-undecaprenyl diphosphate + L-glutamate + ADP + phosphate + H(+) [RHEA:57928]
  L-glutamine + H2O = L-glutamate + NH4(+) [RHEA:15889]
Member: lipid II isoglutaminyl synthase (glutamine-hydrolyzing) (EC 6.3.5.13). Genes: murT (NN4_35940, A0A511MEJ3)
  beta-D-GlcNAc-(1->4)-Mur2Ac(oyl-L-Ala-gamma-D-Glu-L-Lys-D-Ala-D-Ala)-di-trans,octa-cis-undecaprenyl diphosphate + L-glutamine + ATP + H2O = beta-D-GlcNAc-(1->4)-Mur2Ac(oyl-L-Ala-D-isoglutaminyl-L-Lys-D-Ala-D-Ala)-di-trans,octa-cis-undecaprenyl diphosphate + L-glutamate + ADP + phosphate + H(+) [RHEA:57928]
  beta-D-GlcNAc-(1->4)-Mur2Ac(oyl-L-Ala-gamma-D-O-P-Glu-L-Lys-D-Ala-D-Ala)-di-trans,octa-cis-undecaprenyl diphosphate + NH4(+) = beta-D-GlcNAc-(1->4)-Mur2Ac(oyl-L-Ala-D-isoglutaminyl-L-Lys-D-Ala-D-Ala)-di-trans,octa-cis-undecaprenyl diphosphate + phosphate + H(+) [RHEA:57932]
  beta-D-GlcNAc-(1->4)-Mur2Ac(oyl-L-Ala-gamma-D-Glu-L-Lys-D-Ala-D-Ala)-di-trans,octa-cis-undecaprenyl diphosphate + ATP = beta-D-GlcNAc-(1->4)-Mur2Ac(oyl-L-Ala-gamma-D-O-P-Glu-L-Lys-D-Ala-D-Ala)-di-trans,octa-cis-undecaprenyl diphosphate + ADP [RHEA:59488]
Other members. Genes: NN4_13230 (A0A511M832), NN4_13580 (A0A511M8B3), ldtB (NN4_12260, A0A511M911), NN4_70910 (A0A511MPP4), NN4_73220 (A0A511MQD2), NN4_88030 (A0A511MUK2)

Pathway: peptidoglycan biosynthesis (cell wall biogenesis) in Nocardia ninae NBRC 108245.
